Tricarboxylic acid cycle in Pelagibacterium lacus

Class: Carbohydrate metabolism. Proteins placed by automatic annotation (unreviewed entries).

Sub-pathway: isocitrate from oxaloacetate
Step 1 of 2: citrate synthase (unknown stereospecificity) (EC 2.3.3.16); citrate (Si)-synthase (EC 2.3.3.1). Genes: gltA (DVH29_13965, A0A369W1Z0)
  oxaloacetate + acetyl-CoA + H2O = citrate + CoA + H(+) [RHEA:16845]
Step 2 of 2: aconitate hydratase (EC 4.2.1.3); 2-methylisocitrate dehydratase (EC 4.2.1.99). Genes: acnA (DVH29_05585, A0A369W6I8)
  citrate = D-threo-isocitrate [RHEA:10336]
  (2S,3R)-3-hydroxybutane-1,2,3-tricarboxylate = 2-methyl-cis-aconitate + H2O [RHEA:17941]

Sub-pathway: succinate from succinyl-CoA (ligase route)
Step 1 of 1: succinate--CoA ligase (ADP-forming) (EC 6.2.1.5); succinate--CoA ligase (GDP-forming) (EC 6.2.1.4). Genes: sucD (DVH29_05480, A0A369W6G5)
  succinate + ATP + CoA = succinyl-CoA + ADP + phosphate [RHEA:17661]
  GTP + succinate + CoA = succinyl-CoA + GDP + phosphate [RHEA:22120]
Step 1 of 1: succinate--CoA ligase (ADP-forming) (EC 6.2.1.5); succinate--CoA ligase (GDP-forming) (EC 6.2.1.4); malate--CoA ligase (EC 6.2.1.9). Genes: sucC (DVH29_05485, A0A369W8C2)
  succinate + ATP + CoA = succinyl-CoA + ADP + phosphate [RHEA:17661]
  GTP + succinate + CoA = succinyl-CoA + GDP + phosphate [RHEA:22120]
  (S)-malate + ATP + CoA = (S)-malyl-CoA + ADP + phosphate [RHEA:26193]

Sub-pathway: fumarate from succinate (eukaryal route)
Step 1 of 1: succinate dehydrogenase (EC 1.3.5.1). Genes: DVH29_05510 (A0A369W4J0), DVH29_05515 (A0A369W6Y1)
  a quinone + succinate = fumarate + a quinol [RHEA:40523]

Sub-pathway: (S)-malate from fumarate
Step 1 of 1: fumarate hydratase (EC 4.2.1.2). Genes: fumC (DVH29_15810, A0A369W0P9)
  (S)-malate = fumarate + H2O [RHEA:12460]

Not placed at a step:
Other members. Genes: sdhD (DVH29_05520, A0A369W4J2)
